Transport, Outer Membrane Porin in Roseovarius azorensis DSM 100674
Subsystem of EMBL GEMs Roseovarius azorensis DSM 100674, a genome-scale metabolic model of Roseovarius azorensis DSM 100674. It holds 70 reactions and 3 genes.
The model file names no subsystems; reactions are grouped by the subsystem or pathway that their identifiers have in BiGG, VMH, KEGG or MetaCyc, so a group may be only a fragment of its pathway.

1. LalaDgluMdap (tripeptide) transport via diffusion (extracellular to periplasm) (3PEPTtex)
   L-alanine-D-glutamate-meso-2,6-diaminoheptanedioate [extracellular space] ⇌ L-alanine-D-glutamate-meso-2,6-diaminoheptanedioate [periplasm]

2. LalaDgluMdapDala (pentapeptide) transport via diffusion (extracellular to periplasm) (4PEPTtex)
   L-alanine-D-glutamate-meso-2,6-diaminoheptanedioate-D-alanine [extracellular space] ⇌ L-alanine-D-glutamate-meso-2,6-diaminoheptanedioate-D-alanine [periplasm]

3. Acetate transport via diffusion (extracellular to periplasm) (ACtex)
   Acetate [extracellular space] ⇌ Acetate [periplasm]
   Genes: WP_093030324.1 or WP_093038440.1

4. Agmatine transport via diffusion (extracellular to periplasm) (AGMtex)
   Agmatine [extracellular space] ⇌ Agmatine [periplasm]

5. Allantoin transport via diffusion (extracellular to periplasm) (ALLTNtex)
   Allantoin [extracellular space] ⇌ Allantoin [periplasm]

6. GlcNAc-anhMurNAc transport via diffusion (extracellular to periplasm) (ANHGMtex)
   N-Acetyl-D-glucosamine(anhydrous)N-Acetylmuramic acid [extracellular space] ⇌ N-Acetyl-D-glucosamine(anhydrous)N-Acetylmuramic acid [periplasm]

7. L-aspartate transport via diffusion (extracellular to periplasm) (ASPtex)
   L-Aspartate [extracellular space] ⇌ L-Aspartate [periplasm]

8. Butyrate transport via diffusion (extracellular to periplasm) (BUTtex)
   Butyrate (n-C4:0) [extracellular space] ⇌ Butyrate (n-C4:0) [periplasm]
   Genes: WP_093030324.1 or WP_093038440.1

9. Calcium (Ca+2) transport via diffusion (extracellular to periplasm) (CA2tex), EC 3.6.3.8
   Calcium [extracellular space] ⇌ Calcium [periplasm]
   Genes: WP_093030324.1 or WP_093038440.1

10. Cadmium (Cd+2) transport via diffusion (extracellular to periplasm) (CD2tex)
   Cadmium [extracellular space] ⇌ Cadmium [periplasm]
   Genes: WP_093030324.1 or WP_093038440.1

11. Chloride (Cl-1) transport via diffusion (extracellular to periplasm) (CLtex)
   Chloride [extracellular space] ⇌ Chloride [periplasm]
   Genes: WP_093030324.1 or WP_093038440.1

12. CO2 transport via diffusion (extracellular to periplasm) (CO2tex)
   CO2 [extracellular space] ⇌ CO2 [periplasm]
   Genes: WP_093030324.1 or WP_093038440.1

13. Cobalt (Co+2) transport via diffusion (extracellular to periplasm) (COBALT2tex)
   Co2+ [extracellular space] ⇌ Co2+ [periplasm]
   Genes: WP_093030324.1 or WP_093038440.1

14. Copper (Cu+2) transport via diffusion (extracellular to periplasm) (CU2tex)
   Cu2+ [extracellular space] ⇌ Cu2+ [periplasm]
   Genes: WP_093030324.1 or WP_093038440.1

15. Copper (Cu+1) transport via diffusion (extracellular to periplasm) (CUtex)
   Cu+ [extracellular space] ⇌ Cu+ [periplasm]
   Genes: WP_093030324.1 or WP_093038440.1

16. L-cysteine transport via diffusion (extracellular to periplasm) (CYStex)
   L-Cysteine [extracellular space] ⇌ L-Cysteine [periplasm]

17. Decanoate transport via diffusion (extracellular to periplasm) (DCAtex)
   Decanoate (n-C10:0) [extracellular space] ⇌ Decanoate (n-C10:0) [periplasm]

18. Ethanesulfonate transport via diffusion (extracellular to periplasm) (ETHSO3tex)
   Ethanesulfonate [extracellular space] ⇌ Ethanesulfonate [periplasm]
   Genes: WP_093030324.1 or WP_093038440.1

19. Ethanol transport via diffusion (extracellular to periplasm) (ETOHtex)
   Ethanol [extracellular space] ⇌ Ethanol [periplasm]
   Genes: WP_093030324.1 or WP_093038440.1

20. Iron (II) transport via diffusion (extracellular to periplasm) (FE2tex)
   Fe2+ [extracellular space] ⇌ Fe2+ [periplasm]
   Genes: WP_093030324.1 or WP_093038440.1

21. Iron (III) transport via diffusion (extracellular to periplasm) (FE3tex)
   Fe3+ [extracellular space] ⇌ Fe3+ [periplasm]
   Genes: WP_093030324.1 or WP_093038440.1

22. Formate transport via diffusion (extracellular to periplasm) (FORtex)
   Formate [extracellular space] ⇌ Formate [periplasm]
   Genes: WP_093030324.1 or WP_093038440.1

23. Glycero-3-phosphocholine transport via diffusion (extracellular to periplasm) (G3PCtex)
   Sn-Glycero-3-phosphocholine [extracellular space] ⇌ Sn-Glycero-3-phosphocholine [periplasm]

24. Glycero-3-phospho-1-inositol transport via diffusion (extracellular to periplasm) (G3PItex)
   Sn-Glycero-3-phospho-1-inositol [extracellular space] ⇌ Sn-Glycero-3-phospho-1-inositol [periplasm]

25. Glycerophosphserine transport via diffusion (extracellular to periplasm) (G3PStex)
   Glycerophosphoserine [extracellular space] ⇌ Glycerophosphoserine [periplasm]

26. Glucose transport via diffusion (extracellular to periplasm) (GLCtex)
   D-Glucose [extracellular space] ⇌ D-Glucose [periplasm]

27. D-glucuronat transport via diffusion (extracellular to periplasm) (GLCURtex)
   D-Glucuronate [extracellular space] ⇌ D-Glucuronate [periplasm]
   Genes: WP_093030324.1 or WP_093038440.1

28. Glycine betaine transport via diffusion (extracellular to periplasm) (GLYBtex)
   Glycine betaine [extracellular space] ⇌ Glycine betaine [periplasm]

29. Glycerol-2-phosphate transport via diffusion (extracellular to periplasm) (GLYC2Ptex)
   Glycerol 2-phosphate [extracellular space] ⇌ Glycerol 2-phosphate [periplasm]

30. Glycerol transport via diffusion (extracellular to periplasm) (GLYCtex)
   Glycerol [extracellular space] ⇌ Glycerol [periplasm]
   Genes: WP_093030324.1 or WP_093038440.1

31. Glycine transport via diffusion (extracellular to periplasm) (GLYtex)
   Glycine [extracellular space] ⇌ Glycine [periplasm]

32. Glutathione transport via diffusion (extracellular to periplasm) (GTHRDtex)
   Reduced glutathione [extracellular space] ⇌ Reduced glutathione [periplasm]

33. H2O transport via diffusion (extracellular to periplasm) (H2Otex)
   H2O [extracellular space] ⇌ H2O [periplasm]
   Genes: WP_093030324.1 or WP_093036090.1 or WP_093038440.1 (can also be spontaneous)

34. H2s transport via diffusion (extracellular to periplasm) (H2Stex)
   Hydrogen sulfide [extracellular space] ⇌ Hydrogen sulfide [periplasm]

35. Hydrogen transport via diffusion (extracellular to periplasm) (H2tex)
   H2 [extracellular space] ⇌ H2 [periplasm]
   Genes: WP_093030324.1 or WP_093038440.1

36. L-histidine transport via diffusion (extracellular to periplasm) (HIStex)
   L-Histidine [extracellular space] ⇌ L-Histidine [periplasm]

37. Proton transport via diffusion (extracellular to periplasm) (Htex)
   H+ [extracellular space] ⇌ H+ [periplasm]
   Genes: WP_093030324.1 or WP_093038440.1

38. Hypoxanthine transport via diffusion (extracellular to periplasm) (HYXNtex)
   Hypoxanthine [extracellular space] ⇌ Hypoxanthine [periplasm]
   Genes: WP_093030324.1 or WP_093038440.1

39. L-isoleucine transport via diffusion (extracellular to periplasm) (ILEtex)
   L-Isoleucine [extracellular space] ⇌ L-Isoleucine [periplasm]
   Genes: WP_093030324.1 or WP_093038440.1

40. Isethionate transport via diffusion (extracellular to periplasm) (ISETACtex)
   Isethionic acid [extracellular space] ⇌ Isethionic acid [periplasm]
   Genes: WP_093030324.1 or WP_093038440.1

41. Potassium transport via diffusion (extracellular to periplasm) (Ktex)
   Potassium [extracellular space] ⇌ Potassium [periplasm]
   Genes: WP_093030324.1 or WP_093038440.1

42. L-leucine transport via diffusion (extracellular to periplasm) (LEUtex)
   L-Leucine [extracellular space] ⇌ L-Leucine [periplasm]
   Genes: WP_093030324.1 or WP_093038440.1

43. L-lysine transport via diffusion (extracellular to periplasm) (LYStex)
   L-Lysine [extracellular space] ⇌ L-Lysine [periplasm]
   Genes: WP_093030324.1 or WP_093038440.1

44. Melibiose transport via diffusion (extracellular to periplasm) (MELIBtex)
   Melibiose [extracellular space] ⇌ Melibiose [periplasm]

45. Methanol transport via diffusion (extracellular to periplasm) (MEOHtex)
   Methanol [extracellular space] ⇌ Methanol [periplasm]
   Genes: WP_093030324.1 or WP_093038440.1

46. L-methionine transport via diffusion (extracellular to periplasm) (METtex)
   L-Methionine [extracellular space] ⇌ L-Methionine [periplasm]

47. Magnesium (Mg+2) transport via diffusion (extracellular to periplasm) (MG2tex)
   Magnesium [extracellular space] ⇌ Magnesium [periplasm]
   Genes: WP_093030324.1 or WP_093038440.1

48. Manganese (Mn+2) transport via diffusion (extracellular to periplasm) (MNtex)
   Mn2+ [extracellular space] ⇌ Mn2+ [periplasm]
   Genes: WP_093030324.1 or WP_093038440.1

49. Molybdate transport via diffusion (extracellular to periplasm) (MOBDtex)
   Molybdate [extracellular space] ⇌ Molybdate [periplasm]
   Genes: WP_093030324.1 or WP_093038440.1

50. Methanesulfonate transport via diffusion (extracellular to periplasm) (MSO3tex)
   Methanesulfonate [extracellular space] ⇌ Methanesulfonate [periplasm]
   Genes: WP_093030324.1 or WP_093038440.1

51. Sodium transport via diffusion (extracellular to periplasm) (NAtex)
   Sodium [extracellular space] ⇌ Sodium [periplasm]
   Genes: WP_093030324.1 or WP_093038440.1

52. Ammonia transport via diffusion (extracellular to periplasm) (NH4tex)
   Ammonium [extracellular space] ⇌ Ammonium [periplasm]
   Genes: WP_093030324.1 or WP_093038440.1 (can also be spontaneous)

53. Nickel transport via diffusion (extracellular to periplasm) (NI2tex)
   Nickel [extracellular space] ⇌ Nickel [periplasm]
   Genes: WP_093030324.1 or WP_093038440.1

54. Nitrite transport via diffusion (extracellular to periplasm) (NO2tex)
   Nitrite [extracellular space] ⇌ Nitrite [periplasm]
   Genes: WP_093030324.1 or WP_093038440.1

55. Nitrate transport via diffusion (extracellular to periplasm) (NO3tex)
   Nitrate [extracellular space] ⇌ Nitrate [periplasm]
   Genes: WP_093030324.1 or WP_093038440.1

56. Octanoate transport via diffusion (extracellular to periplasm) (OCTAtex)
   Octanoate (n-C8:0) [extracellular space] ⇌ Octanoate (n-C8:0) [periplasm]

57. Ornithine transport via diffusion (extracellular to periplasm) (ORNtex)
   Ornithine [extracellular space] ⇌ Ornithine [periplasm]

58. Phosphate transport via diffusion (extracellular to periplasm) (PItex)
   Phosphate [extracellular space] ⇌ Phosphate [periplasm]
   Genes: WP_093030324.1 or WP_093038440.1

59. Propionate transport via diffusion (PPAtex)
   Propionate (n-C3:0) [extracellular space] ⇌ Propionate (n-C3:0) [periplasm]
   Genes: WP_093030324.1 or WP_093038440.1

60. L-Prolinylglycine transport via diffusion (extracellular to periplasm) (PROGLYtex)
   L-Prolinylglycine [extracellular space] ⇌ L-Prolinylglycine [periplasm]

61. L-proline transport via diffusion (extracellular to periplasm) (PROtex)
   L-Proline [extracellular space] ⇌ L-Proline [periplasm]

62. Pyruvate transport via diffusion (extracellular to periplasm) (PYRtex)
   Pyruvate [extracellular space] ⇌ Pyruvate [periplasm]
   Genes: WP_093030324.1 or WP_093038440.1

63. Ribose transport via diffusion (extracellular to periplasm) (RIBtex)
   D-Ribose [extracellular space] ⇌ D-Ribose [periplasm]

64. Sulfite transport via diffusion (extracellular to periplasm) (SO3tex)
   Sulfite [extracellular space] ⇌ Sulfite [periplasm]
   Genes: WP_093030324.1 or WP_093038440.1

65. Sulfate transport via diffusion (extracellular to periplasm) (SO4tex)
   Sulfate [extracellular space] ⇌ Sulfate [periplasm]
   Genes: WP_093030324.1 or WP_093038440.1

66. Spermidine transport via diffusion (extracellular to periplasm) (SPMDtex)
   Spermidine [extracellular space] ⇌ Spermidine [periplasm]

67. Taurine transport via diffusion (extracellular to periplasm) (TAURtex)
   Taurine [extracellular space] ⇌ Taurine [periplasm]
   Genes: WP_093030324.1 or WP_093038440.1

68. L-valine transport via diffusion (extracellular to periplasm) (VALtex)
   L-Valine [extracellular space] ⇌ L-Valine [periplasm]
   Genes: WP_093030324.1 or WP_093038440.1

69. L-xylulose transport via diffusion (extracellular to periplasm) (XYLUtex)
   L-Xylulose [extracellular space] ⇌ L-Xylulose [periplasm]

70. Zinc (Zn+2) transport via diffusion (extracellular to periplasm) (Zn2tex)
   Zinc [extracellular space] ⇌ Zinc [periplasm]
   Genes: WP_093030324.1 or WP_093038440.1